Phenylalanine metabolism - Ferruginibacter lapsinanis
KEGG pathway flp00360
Organism: Ferruginibacter lapsinanis (Prokaryotes > Bacteria > Bacteroidota > Ferruginibacter)
Genes are placed on KEGG's reference pathway by orthology. The organism may not use every step.
Only part of this genome's gene assignments is listed here.
Class: Metabolism > Amino acid metabolism

[Reactions]
* (3S)-3-Hydroxyadipyl-CoA => 3-Oxoadipyl-CoA. (3S)-3-Hydroxyadipyl-CoA + NAD+ <=> 3-Oxoadipyl-CoA + NADH + H+ (R06941, EC 1.1.1.157). Catalysed by 3-hydroxybutyryl-CoA dehydrogenase: LK994_01685.
* Phenylpyruvate <=> L-Phenylalanine. L-Phenylalanine + 2-Oxoglutarate <=> Phenylpyruvate + L-Glutamate (R00694, EC 2.6.1.1, 2.6.1.9). Catalysed by aspartate aminotransferase: LK994_06965, LK994_09140; histidinol-phosphate aminotransferase: hisC (LK994_14140).
* Phenylpyruvate => 2-Hydroxyphenylacetate. Phenylpyruvate + Oxygen <=> 2-Hydroxyphenylacetate + CO2 (R01372, EC 1.13.11.27). Catalysed by 4-hydroxyphenylpyruvate dioxygenase: hppD (LK994_04680).
* L-Phenylalanine => 2-Phenylacetamide. L-Phenylalanine + Oxygen <=> 2-Phenylacetamide + CO2 (R00698, EC 1.11.1.21). Catalysed by catalase-peroxidase: katG (LK994_13840).
* L-Phenylalanine => L-Tyrosine. Tetrahydrobiopterin + L-Phenylalanine + Oxygen <=> Dihydrobiopterin + L-Tyrosine + H2O (R01795, EC 1.14.16.1). Catalysed by phenylalanine-4-hydroxylase: phhA (LK994_04665).
